A KEGG organism pathway
Organism: Puccinia triticina (wheat leaf rust) (Eukaryotes > Fungi > Basidiomycetes > Pucciniomycetes)
The steps and any description are KEGG's general ones. This genome's genes are matched to them by orthology.

Interactions and regulation (reference wiring, genes placed by orthology):
PtA15_3A329 [CSNK1]/PtA15_7A255 [CSNK1]/PtA15_7A263 [CSNK1] inhibits PtA15_11A203 [STE3] by phosphorylation.
PtA15_7A428 [NEDD4] inhibits PtA15_11A203 [STE3] by ubiquitination.
PtA15_13A491 [BEM1] group (PtA15_13A491 [BEM1], PtA15_18A187 [BEM1], PtA15_18A190 [BEM1], PtA15_1A6 [BEM1]) binds PtA15_7A612 [CDC42], the complex of PtA15_14A33 [PAK1] + PtA15_11A94 [CLA4] and PtA15_11A587 [CDC24].
PtA15_11A587 [CDC24] activates PtA15_7A612 [CDC42].
PtA15_7A612 [CDC42] activates the complex of PtA15_14A33 [PAK1] + PtA15_11A94 [CLA4].
PtA15_14A33 [PAK1] activates PtA15_10A243 [STE11] by phosphorylation.
PtA15_10A243 [STE11] activates PtA15_6A8 [STE7] by phosphorylation.
PtA15_6A8 [STE7] activates PtA15_16A120 [ERK]/PtA15_2A191 [ERK]/PtA15_2A355 [ERK] by phosphorylation.
PtA15_16A120 [ERK]/PtA15_2A191 [ERK]/PtA15_2A355 [ERK] activates PtA15_11A92 [STE12] by phosphorylation.
PtA15_2A247 [STE50] binds PtA15_10A243 [STE11].
The complex of PtA15_17A337 [GNG] + PtA15_3A676 [GNB1] activates the complex of PtA15_14A33 [PAK1] + PtA15_11A94 [CLA4].
PtA15_11A598 [PDPK1] activates PtA15_6A270 [PRKCA] by phosphorylation.
PtA15_6A326 [ROM1_2] activates PtA15_6A4 [RHOA].
PtA15_6A4 [RHOA] activates PtA15_6A270 [PRKCA].
PtA15_2A243 [MAPK7] activates PtA15_14A116 [PAF1].
PtA15_14A116 [PAF1] induces expression of PtA15_1A131 [1,3-beta-glucan synthase].
PtA15_7A612 [CDC42] activates the complex of PtA15_11A94 [CLA4] + PtA15_14A33 [PAK1].
PtA15_7A612 [CDC42] binds PtA15_2A247 [STE50].
The complex of PtA15_11A94 [CLA4] + PtA15_14A33 [PAK1] activates PtA15_10A243 [STE11] by phosphorylation.
PtA15_10A243 [STE11] activates PtA15_12A383 [PBS2] by phosphorylation.
PtA15_12A383 [PBS2] activates PtA15_11A670 [P38] by phosphorylation.
PtA15_11A670 [P38] inhibits PtA15_15A283 [PRMT5] by phosphorylation.
PtA15_1A832 [SSK2] activates PtA15_12A383 [PBS2] by phosphorylation.
PtA15_5A138 [PTC1] inhibits PtA15_11A670 [P38] by dephosphorylation.
PtA15_7A612 [CDC42] activates PtA15_14A33 [PAK1] and PtA15_4A512 [YWHAE]/PtA15_5A738 [YWHAE].
PtA15_4A512 [YWHAE]/PtA15_5A738 [YWHAE] activates PtA15_14A33 [PAK1].
PtA15_2A247 [STE50] activates PtA15_10A243 [STE11].

Genes:
PtA15_11A203: uncharacterized protein [K04627]
PtA15_3A329: uncharacterized protein [K02218; EC 2.7.11.1]
PtA15_7A255: uncharacterized protein [K02218; EC 2.7.11.1]
PtA15_7A263: uncharacterized protein [K02218; EC 2.7.11.1]
PtA15_7A428: uncharacterized protein [K10591; EC 2.3.2.26]
PtA15_3A676: uncharacterized protein [K04536]
PtA15_17A337: uncharacterized protein [K07973]
PtA15_6A635: uncharacterized protein [K19838]
PtA15_11A587: uncharacterized protein [K11236]
PtA15_7A612: uncharacterized protein [K04393]
PtA15_13A491: uncharacterized protein [K11237]
PtA15_18A187: uncharacterized protein [K11237]
PtA15_18A190: uncharacterized protein [K11237]
PtA15_1A6: uncharacterized protein [K11237]
PtA15_14A33: uncharacterized protein [K04409; EC 2.7.11.1]
PtA15_11A94: uncharacterized protein [K19833; EC 2.7.11.1]
PtA15_10A243: uncharacterized protein [K11228; EC 2.7.11.25]
PtA15_2A247: uncharacterized protein [K19841]
PtA15_6A8: uncharacterized protein [K11226; EC 2.7.12.2]
PtA15_16A120: uncharacterized protein [K04371; EC 2.7.11.24]
PtA15_2A191: uncharacterized protein [K04371; EC 2.7.11.24]
PtA15_2A355: uncharacterized protein [K04371; EC 2.7.11.24]
PtA15_11A92: uncharacterized protein [K11215]
PtA15_16A105: uncharacterized protein [K04563; EC 2.7.11.22]
PtA15_6A326: uncharacterized protein [K19842]
PtA15_7A650: uncharacterized protein [K00888; EC 2.7.1.67]
PtA15_2A164: uncharacterized protein [K00889; EC 2.7.1.68]
PtA15_6A4: uncharacterized protein [K04513]
PtA15_6A270: uncharacterized protein [K02677; EC 2.7.11.13]
PtA15_11A598: uncharacterized protein [K06276; EC 2.7.11.1]
PtA15_2A243: uncharacterized protein [K04464; EC 2.7.11.24]
PtA15_1A131: uncharacterized protein [K00706; EC 2.4.1.34]
PtA15_14A116: uncharacterized protein [K15174]
PtA15_13A446: uncharacterized protein [K23469]
PtA15_13A451: uncharacterized protein [K23469]
PtA15_6A402: uncharacterized protein [K23469]
PtA15_1A807: uncharacterized protein [K11232]
PtA15_9A528: uncharacterized protein [K11232]
PtA15_1A832: uncharacterized protein [K11230; EC 2.7.11.25]
PtA15_12A383: uncharacterized protein [K11227; EC 2.7.12.2]
PtA15_11A670: uncharacterized protein [K04441; EC 2.7.11.24]
PtA15_5A138: uncharacterized protein [K19704; EC 3.1.3.16]
PtA15_2A170: uncharacterized protein [K00006; EC 1.1.1.8]
PtA15_11A310: uncharacterized protein [K03781; EC 1.11.1.6]
PtA15_11A322: uncharacterized protein [K03781; EC 1.11.1.6]
PtA15_8A550: uncharacterized protein [K03781; EC 1.11.1.6]
PtA15_17A134: uncharacterized protein [K06665]
PtA15_2A142: uncharacterized protein [K06666]
PtA15_15A283: uncharacterized protein [K02516; EC 2.1.1.320]
PtA15_4A512: uncharacterized protein [K06630]
PtA15_5A738: uncharacterized protein [K06630]

This pathway is MAPK signaling pathway - yeast - Puccinia triticina (wheat leaf rust).
KEGG pathway ptrc04011
Class: Environmental Information Processing > Signal transduction

The S. cerevisiae genome encodes multiple MAP kinase orthologs. One (Fus3) mediates cellular response to peptide pheromones. Another (Kss1) permits adjustment to nutrient limiting conditions. A third (Hog1) is necessary for survival under hyperosmotic conditions. A fourth (Slt2/Mpk1) is required for repair of injuries to the cell wall. As in mammalian cells, these pathways consist of a conserved module in which three kinases phosphorylate each other in sequence. The MAPK is phosphorylated by the MAPK/ERK kinase (MAPKK/MEK), which is itself phosphorylated by a MEK kinase (MAPKKK/MEKK).
